Pebp1
Organism: Mus musculus (translated from human by orthology)
Modification: phosphorylation
Evidence: text mining, prediction, high-throughput screens or automatic expansion of pathway diagrams; not curated as such by hand; the effect may be indirect
Protein name: Phosphatidylethanolamine-binding protein 1

Proteins and sites reported downstream:
Mapt: Ser491 [Sparser; PMID 11696419]
Raf1: Ser338 [REACH; PMID 23416466]